A KEGG organism pathway
Organism: Zygosaccharomyces rouxii (Eukaryotes > Fungi > Ascomycetes > Saccharomycetes)
Projected from a reference pathway through KEGG orthologs, so not all of it need apply to this organism.

[Reactions]
Dolichyl phosphate D-mannose + [Protein]-L-serine <=> Dolichyl phosphate + G13027 (R07620, EC 2.4.1.109). Catalysed by dolichyl-phosphate-mannose-protein mannosyltransferase: ZYRO0A07788g, ZYRO0B08866g, ZYRO0C14036g, ZYRO0D05258g, ZYRO0G11682g.
GDP-D-mannose + G13027 <=> GDP + G10737 (R09300, EC 2.4.1.-). Catalysed by alpha 1,2-mannosyltransferase: ZYRO0B01672g, ZYRO0E01980g, ZYRO0F08602g, ZYRO0F09042g.
GDP-D-mannose + G10737 <=> GDP + G10842 (R09301, EC 2.4.1.-). Catalysed by alpha 1,2-mannosyltransferase: ZYRO0B01672g, ZYRO0E01980g, ZYRO0F08602g, ZYRO0F09042g.
GDP-D-mannose + G10842 <=> GDP + G10843 (R09302). Catalysed by alpha 1,3-mannosyltransferase: ZYRO0G04048g.
GDP-D-mannose + G10843 <=> GDP + G11055 (R09303, EC 2.4.1.-). Catalysed by alpha 1,3-mannosyltransferase: ZYRO0G04048g.

This pathway is Other types of O-glycan biosynthesis - Zygosaccharomyces rouxii.
KEGG pathway zro00514
Class: Metabolism > Glycan biosynthesis and metabolism
